Protein biosynthesis > ribosome biogenesis > large ribosomal subunit (LSU) > LSU processome > pre-60S ribosomal subunit nuclear assembly > regulatory GTPase (NUG1/NSN1)
Malus domestica, MapMan bin assignment (PLAZA 5.0)

Identifier: 17.1.2.2.1.9
Parent bin: Protein biosynthesis > ribosome biogenesis > large ribosomal subunit (LSU) > LSU processome > pre-60S ribosomal subunit nuclear assembly

Genes assigned to this bin (2):
- MD05G1177400
- MD10G1165800
